A KEGG organism pathway
Organism: Vitis riparia (riverbank grape) (Eukaryotes > Plants > Eudicots > Grape family)
Genes are placed on KEGG's reference pathway by orthology. The organism may not use every step.

## Reactions
Crotonoyl-CoA => (S)-3-Hydroxybutanoyl-CoA. (S)-3-Hydroxybutanoyl-CoA <=> Crotonoyl-CoA + H2O (R03026, EC 4.2.1.17). Catalysed by enoyl-CoA hydratase: 117915335.
Acetoacetyl-CoA => Acetyl-CoA. 2 Acetyl-CoA <=> CoA + Acetoacetyl-CoA (R00238, EC 2.3.1.9). Catalysed by acetyl-CoA C-acetyltransferase: 117923516, 117927036.
Delta1-Piperideine-2-carboxylate => L-Pipecolate. L-Pipecolate + NADP+ <=> Delta1-Piperideine-2-carboxylate + NADPH + H+ (R02203, EC 1.5.1.1). Catalysed by 1-piperideine-2-carboxylate/1-pyrroline-2-carboxylate reductase [NAD(P)H]: 117932995.
2-Oxoadipate => (R)-2-Hydroxyglutarate. 2-Oxoadipate + Oxygen <=> (R)-2-Hydroxyglutarate + CO2 (R13011, EC 1.13.11.93). Catalysed by 2-oxoadipate dioxygenase/decarboxylase: 117926084.
L-Lysine => N6-(L-1,3-Dicarboxypropyl)-L-lysine. N6-(L-1,3-Dicarboxypropyl)-L-lysine + NADP+ + H2O <=> L-Lysine + 2-Oxoglutarate + NADPH + H+ (R00716, EC 1.5.1.8). Catalysed by alpha-aminoadipic semialdehyde synthase: 117925033.
N6-(L-1,3-Dicarboxypropyl)-L-lysine <=> L-2-Aminoadipate 6-semialdehyde. N6-(L-1,3-Dicarboxypropyl)-L-lysine + NAD+ + H2O <=> L-Glutamate + L-2-Aminoadipate 6-semialdehyde + NADH + H+ (R02313, EC 1.5.1.9). Catalysed by alpha-aminoadipic semialdehyde synthase: 117925033.
L-2-Aminoadipate 6-semialdehyde => L-2-Aminoadipate. L-2-Aminoadipate 6-semialdehyde + NAD+ + H2O <=> L-2-Aminoadipate + NADH + H+ (R03102, EC 1.2.1.31). Catalysed by aldehyde dehydrogenase family 7 member A1: 117922584, 117925129.
L-2-Aminoadipate 6-semialdehyde => L-2-Aminoadipate. L-2-Aminoadipate 6-semialdehyde + NADP+ + H2O <=> L-2-Aminoadipate + NADPH + H+ (R03103, EC 1.2.1.31). Catalysed by aldehyde dehydrogenase family 7 member A1: 117922584, 117925129.
[Dihydrolipoyllysine-residue succinyltransferase] S-glutaryldihydrolipoyllysine => Glutaryl-CoA. Glutaryl-CoA + Enzyme N6-(dihydrolipoyl)lysine <=> CoA + [Dihydrolipoyllysine-residue succinyltransferase] S-glutaryldihydrolipoyllysine (R02571, EC 2.3.1.61). Catalysed by 2-oxoglutarate dehydrogenase E2 component (dihydrolipoamide succinyltransferase): 117923705.
Enzyme N6-(dihydrolipoyl)lysine => Enzyme N6-(lipoyl)lysine. Enzyme N6-(dihydrolipoyl)lysine + NAD+ <=> Enzyme N6-(lipoyl)lysine + NADH + H+ (R07618, EC 1.8.1.4). Catalysed by dihydrolipoyl dehydrogenase: 117914863, 117914956, 117929810.
Delta1-Piperideine-2-carboxylate => L-Pipecolate. L-Pipecolate + NAD+ <=> Delta1-Piperideine-2-carboxylate + NADH + H+ (R02201, EC 1.5.1.1). Catalysed by 1-piperideine-2-carboxylate/1-pyrroline-2-carboxylate reductase [NAD(P)H]: 117932995.
L-Pipecolate => (S)-2,3,4,5-Tetrahydropyridine-2-carboxylate. L-Pipecolate + Oxygen <=> (S)-2,3,4,5-Tetrahydropyridine-2-carboxylate + Hydrogen peroxide (R02204, EC 1.5.3.7). Catalysed by sarcosine oxidase / L-pipecolate oxidase: 117913650.
Protein lysine => Protein N6-methyl-L-lysine. Protein lysine + S-Adenosyl-L-methionine <=> Protein N6-methyl-L-lysine + S-Adenosyl-L-homocysteine (R03875, EC 2.1.1.354, 2.1.1.355, 2.1.1.356, 2.1.1.357, 2.1.1.368, 2.1.1.369, 2.1.1.60). Catalysed by [histone H3]-lysine9 N-trimethyltransferase EHMT: 117908502, 117914612, 117924590, 117930160, 117933494; [histone H3]-lysine4/36 N-trimethyltransferase SMYD: 117907374; [histone H3]-lysine27 N-trimethyltransferase EZH2: 117918012; [histone H3]-lysine36 N-dimethyltransferase SETMAR: 117919799; calmodulin-lysine N-methyltransferase: 117912826; [histone H3]-lysine4 N-trimethyltransferase ATXR3: 117926828; [histone H3]-lysine9 N-dimethyltransferase: 117921131, 117928570; [histone H3]-lysine27 N-methyltransferase: 117913590, 117933458.
Protein N6-methyl-L-lysine => Protein N6,N6-dimethyl-L-lysine. S-Adenosyl-L-methionine + Protein N6-methyl-L-lysine <=> S-Adenosyl-L-homocysteine + Protein N6,N6-dimethyl-L-lysine (R04866, EC 2.1.1.354, 2.1.1.355, 2.1.1.356, 2.1.1.357, 2.1.1.368, 2.1.1.60). Catalysed by [histone H3]-lysine9 N-trimethyltransferase EHMT: 117908502, 117914612, 117924590, 117930160, 117933494; [histone H3]-lysine4/36 N-trimethyltransferase SMYD: 117907374; [histone H3]-lysine27 N-trimethyltransferase EZH2: 117918012; [histone H3]-lysine36 N-dimethyltransferase SETMAR: 117919799; calmodulin-lysine N-methyltransferase: 117912826; [histone H3]-lysine4 N-trimethyltransferase ATXR3: 117926828; [histone H3]-lysine9 N-dimethyltransferase: 117921131, 117928570.
Protein N6,N6-dimethyl-L-lysine => Protein N6,N6,N6-trimethyl-L-lysine. S-Adenosyl-L-methionine + Protein N6,N6-dimethyl-L-lysine <=> S-Adenosyl-L-homocysteine + Protein N6,N6,N6-trimethyl-L-lysine (R04867, EC 2.1.1.354, 2.1.1.355, 2.1.1.356, 2.1.1.60). Catalysed by [histone H3]-lysine9 N-trimethyltransferase EHMT: 117908502, 117914612, 117924590, 117930160, 117933494; [histone H3]-lysine4/36 N-trimethyltransferase SMYD: 117907374; [histone H3]-lysine27 N-trimethyltransferase EZH2: 117918012; calmodulin-lysine N-methyltransferase: 117912826; [histone H3]-lysine4 N-trimethyltransferase ATXR3: 117926828.
4-Trimethylammoniobutanal => 4-Trimethylammoniobutanoate. 4-Trimethylammoniobutanal + NAD+ + H2O <=> 4-Trimethylammoniobutanoate + NADH + H+ (R03283, EC 1.2.1.3). Catalysed by aldehyde dehydrogenase (NAD+): 117904975, 117907850, 117911969, 117914660, 117915686, 117915712, 117918748, 117931058; aldehyde dehydrogenase family 7 member A1: 117922584, 117925129.

Name of this pathway: Lysine degradation - Vitis riparia (riverbank grape)
KEGG pathway vri00310
Class: Metabolism > Amino acid metabolism
